One subsystem of EMBL GEMs Corynebacterium camporealensis DSM 44610, a genome-scale metabolic model of Corynebacterium camporealensis DSM 44610: 3 reactions.
The model file names no subsystems; reactions are grouped by the subsystem or pathway that their identifiers have in BiGG, VMH, KEGG or MetaCyc, so a group may be only a fragment of its pathway.

1. FAO11
   ATP + 8 CoA + 6 FAD + 7 H2O + Hexadecenoate (n-C16:1) + 7 NAD+ -> 8 Acetyl-CoA + AMP + 6 FADH2 + 7 H+ + 7 NADH + Diphosphate  (cytosol)

2. Fatty acid synthase  n C181
   4 H+ + Hexadecanoate (n-C16:0) + Malonyl-CoA + 3 NADPH + O2 -> CO2 + CoA + 3 H2O + 3 NADP+ + Octadecenoate (n-C18:1)  (cytosol)

3. PLCD
   H2O + Phosphatidyl 1D myo inositol -> 1,2-Diacyl-sn-glycerol (dihexadecanoyl, n-C16:0) + H+ + 1D-myo-Inositol 1-phosphate  (cytosol)

Subsystem: Fatty Acid Metabolism